One subsystem of EMBL GEMs Acetobacter cibinongensis 4H 1, a genome-scale metabolic model of Acetobacter cibinongensis 4H 1: 20 reactions and 24 genes.
The model file names no subsystems; reactions are grouped by the subsystem or pathway that their identifiers have in BiGG, VMH, KEGG or MetaCyc, so a group may be only a fragment of its pathway.

- D-Erythrose 4-phosphate + H2O + Phosphoenolpyruvate → 2-Dehydro-3-deoxy-D-arabino-heptonate 7-phosphate + Phosphate in the cytosol. 3-deoxy-D-arabino-heptulosonate 7-phosphate synthetase (EC 2.5.1.54), encoded by WP_048837997.1.
- 2-Dehydro-3-deoxy-D-arabino-heptonate 7-phosphate → 3-Dehydroquinate + Phosphate in the cytosol. 3-dehydroquinate synthase (EC 4.2.3.4), encoded by WP_084597556.1.
- 3-Dehydroquinate → 3-Dehydroshikimate + H2O in the cytosol. 3-dehydroquinate dehydratase, irreversible (EC 4.2.1.10), encoded by WP_048837954.1.
- 3-Dehydroshikimate + H+ + NADPH ⇌ NADP+ + Shikimate in the cytosol. Shikimate dehydrogenase (EC 1.1.1.282), encoded by WP_048838039.1.
- ATP + Shikimate → ADP + H+ + Shikimate 5-phosphate in the cytosol. Shikimate kinase (EC 2.7.1.71), no gene assigned.
- Phosphoenolpyruvate + Shikimate 5-phosphate ⇌ 5-O-(1-Carboxyvinyl)-3-phosphoshikimate + Phosphate in the cytosol. 3-phosphoshikimate 1-carboxyvinyltransferase (EC 2.5.1.19), encoded by WP_048839160.1.
- 5-O-(1-Carboxyvinyl)-3-phosphoshikimate → Chorismate + Phosphate in the cytosol. Chorismate synthase (EC 4.2.3.5), encoded by WP_048839293.1.
- Chorismate + L-Glutamine → Anthranilate + L-Glutamate + H+ + Pyruvate in the cytosol. Anthranilate synthase (EC 4.1.3.27), encoded by WP_048838889.1 or WP_048839232.1 or (WP_048839230.1 and WP_048839231.1).
- Anthranilate + 5-Phospho-alpha-D-ribose 1-diphosphate → Diphosphate + N-(5-Phospho-D-ribosyl)anthranilate in the cytosol. Anthranilate phosphoribosyltransferase (EC 2.4.2.18), encoded by WP_048839232.1.
- N-(5-Phospho-D-ribosyl)anthranilate → 1-(2-Carboxyphenylamino)-1-deoxy-D-ribulose 5-phosphate in the cytosol. Phosphoribosylanthranilate isomerase (irreversible) (EC 5.3.1.24), encoded by WP_048837476.1.
- 1-(2-Carboxyphenylamino)-1-deoxy-D-ribulose 5-phosphate + H+ → C'-(3-Indolyl)-glycerol 3-phosphate + CO2 + H2O in the cytosol. Indole-3-glycerol-phosphate synthase (EC 4.1.1.48), encoded by WP_048839233.1.
- C'-(3-Indolyl)-glycerol 3-phosphate + L-Serine → Glyceraldehyde 3-phosphate + H2O + L-Tryptophan in the cytosol. Tryptophan synthase (indoleglycerol phosphate) (EC 4.2.1.20), encoded by WP_048839107.1 and WP_048839108.1.
- C'-(3-Indolyl)-glycerol 3-phosphate → Glyceraldehyde 3-phosphate + Indole in the cytosol. Tryptophan synthase (indoleglycerol phosphate) (EC 4.2.1.20), encoded by WP_048839108.1.
- Indole + L-Serine → H2O + L-Tryptophan in the cytosol. Tryptophan synthase (indole) (EC 4.2.1.20), encoded by WP_048839107.1.
- 2-Oxoglutarate + L-Phenylalanine ⇌ L-Glutamate + Phenylpyruvate in the cytosol. Phenylalanine transaminase (EC 2.6.1.9), encoded by WP_048837687.1 or WP_048837688.1 or WP_048838442.1 or WP_048838716.1 or WP_048838951.1 or WP_048839547.1.
- 2-Oxoglutarate + L-Tyrosine ⇌ 3-(4-Hydroxyphenyl)pyruvate + L-Glutamate in the cytosol. Tyrosine transaminase (EC 2.6.1.1, 2.6.1.5, 2.6.1.57), encoded by WP_048837687.1 or WP_048837688.1 or WP_048838442.1 or WP_048838716.1 or WP_048838951.1.
- Chorismate → Prephenate in the cytosol. Chorismate mutase (EC 5.4.99.5), encoded by WP_048839432.1.
- NAD+ + Prephenate → 3-(4-Hydroxyphenyl)pyruvate + CO2 + NADH in the cytosol. Prephenate dehydrogenase (EC 1.3.1.12), encoded by WP_048837801.1 or WP_048839160.1 or WP_048839432.1.
- H+ + Prephenate → CO2 + H2O + Phenylpyruvate in the cytosol. Prephenate dehydratase (EC 4.2.1.91), encoded by WP_048839263.1.
- H+ + Indolepyruvate ⇌ CO2 + Indole 3 acetaldehyde in the cytosol. Indole 3 pyruvate decarboxylase (EC 4.1.1.74), encoded by WP_048837453.1.

Subsystem: Tyrosine, Tryptophan, and Phenylalanine Metabolism